Pathway: Butanoate metabolism - Oryzomicrobium terrae
KEGG pathway otr00650
Organism: Oryzomicrobium terrae (Prokaryotes > Bacteria > Betaproteobacteria > Oryzomicrobium)
Projected from a reference pathway through KEGG orthologs, so not all of it need apply to this organism.
Only part of this genome's gene assignments is listed here.
Class: Metabolism > Carbohydrate metabolism

[Ketone body biosynthesis, acetyl-CoA => acetoacetate/3-hydroxybutyrate/acetone (module M00088, partly present)]
(1) Acetyl-CoA <=> Acetoacetyl-CoA. 2 Acetyl-CoA <=> CoA + Acetoacetyl-CoA (R00238, EC 2.3.1.9). Catalysed by acetyl-CoA C-acetyltransferase: atoB (OTERR_01840), atoB (OTERR_20790), fadA (OTERR_26570).
(2) Acetoacetyl-CoA + Acetyl-CoA => (S)-3-Hydroxy-3-methylglutaryl-CoA. Reaction R01978.
(3) (S)-3-Hydroxy-3-methylglutaryl-CoA => Acetoacetate + Acetyl-CoA. (S)-3-Hydroxy-3-methylglutaryl-CoA <=> Acetyl-CoA + Acetoacetate (R01360, EC 4.1.3.4). Catalysed by hydroxymethylglutaryl-CoA lyase: hmgL (OTERR_01900).
(4) Acetoacetate <=> (R)-3-Hydroxybutanoate. (R)-3-Hydroxybutanoate + NAD+ <=> Acetoacetate + NADH + H+ (R01361, EC 1.1.1.30). Catalysed by 3-hydroxybutyrate dehydrogenase: abmB (OTERR_03860).
(5) From the product of step 3: Acetoacetate => Acetone. Reaction R01366.

[Further reactions]
- Succinate semialdehyde => Succinate. Succinate semialdehyde + NAD+ + H2O <=> Succinate + NADH + H+ (R00713, EC 1.2.1.16). Catalysed by succinate-semialdehyde dehydrogenase / glutarate-semialdehyde dehydrogenase: gabD (OTERR_28330).
- Succinate semialdehyde => Succinate. Succinate semialdehyde + NADP+ + H2O <=> Succinate + NADPH + H+ (R00714, EC 1.2.1.16, 1.2.1.79). Catalysed by succinate-semialdehyde dehydrogenase / glutarate-semialdehyde dehydrogenase: gabD.
- Acetoacetate => Acetoacetyl-CoA. ATP + Acetoacetate + CoA <=> AMP + Diphosphate + Acetoacetyl-CoA (R01357, EC 6.2.1.16). Catalysed by acetoacetyl-CoA synthetase: acsA (OTERR_18010), acsA (OTERR_30010).
- Succinate <=> Fumarate. Quinone + Succinate <=> Hydroquinone + Fumarate (R02164, EC 1.3.5.1). Catalysed by succinate dehydrogenase flavoprotein subunit: sdhA (OTERR_14460); succinate dehydrogenase iron-sulfur subunit: sdhB (OTERR_14470); succinate dehydrogenase cytochrome b subunit: sdhC (OTERR_14440); succinate dehydrogenase membrane anchor subunit: sdhD (OTERR_14450).
- (R)-Malate <=> Pyruvate. (R)-Malate + NAD+ <=> Pyruvate + CO2 + NADH + H+ (R00215, EC 1.1.1.83). Catalysed by tartrate dehydrogenase/decarboxylase / D-malate dehydrogenase: ttuC (OTERR_17440).
- Pyruvate => (S)-2-Acetolactate. (S)-2-Acetolactate + CO2 <=> 2 Pyruvate (R00226, EC 2.2.1.6). Catalysed by acetolactate synthase I/II/III large subunit: ilvI (OTERR_07690), ilvB (OTERR_10190); acetolactate synthase I/III small subunit: ilvH (OTERR_07700), ilvN (OTERR_10200).
- Butanoyl-CoA => Crotonoyl-CoA. Butanoyl-CoA + FAD <=> FADH2 + Crotonoyl-CoA (R01175, EC 1.3.8.1). Catalysed by butyryl-CoA dehydrogenase: OTERR_16260.
- Crotonoyl-CoA <=> (S)-3-Hydroxybutanoyl-CoA. (S)-3-Hydroxybutanoyl-CoA <=> Crotonoyl-CoA + H2O (R03026, EC 4.2.1.17). Catalysed by enoyl-CoA hydratase: paaF (OTERR_16250); 3-hydroxyacyl-CoA dehydrogenase / enoyl-CoA hydratase / 3-hydroxybutyryl-CoA epimerase: fadB (OTERR_26550).
- (S)-3-Hydroxybutanoyl-CoA <=> Acetoacetyl-CoA. (S)-3-Hydroxybutanoyl-CoA + NAD+ <=> Acetoacetyl-CoA + NADH + H+ (R01975, EC 1.1.1.35). Catalysed by 3-hydroxyacyl-CoA dehydrogenase / enoyl-CoA hydratase / 3-hydroxybutyryl-CoA epimerase: fadB; 3-hydroxyacyl-CoA dehydrogenase: fadN (OTERR_26520).
- (S)-3-Hydroxybutanoyl-CoA <=> Acetoacetyl-CoA. (S)-3-Hydroxybutanoyl-CoA + NADP+ <=> Acetoacetyl-CoA + NADPH + H+ (R01976, EC 1.1.1.157). Catalysed by 3-hydroxybutyryl-CoA dehydrogenase: hbdA (OTERR_16970), paaH (OTERR_30230).
- (S)-3-Hydroxybutanoyl-CoA <=> (R)-3-Hydroxybutanoyl-CoA (R03276, EC 5.1.2.3). Catalysed by 3-hydroxyacyl-CoA dehydrogenase / enoyl-CoA hydratase / 3-hydroxybutyryl-CoA epimerase: fadB.
- (R)-3-Hydroxybutanoyl-CoA <=> Acetoacetyl-CoA. (R)-3-Hydroxybutanoyl-CoA + NADP+ <=> Acetoacetyl-CoA + NADPH + H+ (R01977, EC 1.1.1.36). Catalysed by acetoacetyl-CoA reductase: phbB (OTERR_00900), phbB (OTERR_12260), phbB (OTERR_20140).
- (R)-3-Hydroxybutanoyl-CoA <=> Crotonoyl-CoA. (R)-3-Hydroxybutanoyl-CoA <=> Crotonoyl-CoA + H2O (R03027, EC 4.2.1.55). Catalysed by 3-hydroxybutyryl-CoA dehydratase: croR (OTERR_28350).
- (R)-3-Hydroxybutanoyl-CoA <=> Poly-beta-hydroxybutyrate. n (R)-3-Hydroxybutanoyl-CoA <=> Poly-beta-hydroxybutyrate + n CoA (R04254, EC 2.3.1.304). Catalysed by poly[(R)-3-hydroxyalkanoate] polymerase subunit PhaC: phbC (OTERR_01790), phbC (OTERR_08260), phbC (OTERR_12250).
- Poly-beta-hydroxybutyrate <=> (R)-3-((R)-3-Hydroxybutanoyloxy)butanoate. Poly-beta-hydroxybutyrate + H2O <=> Poly[(R)-3-hydroxybutanoate]x + (R)-3-((R)-3-Hydroxybutanoyloxy)butanoate (R05118, EC 3.1.1.75). Catalysed by poly(3-hydroxybutyrate) depolymerase: phaZ (OTERR_12140).
- Succinyl-CoA <=> Succinate. Succinyl-CoA + Acetate <=> Acetyl-CoA + Succinate (R10343, EC 2.8.3.18). Catalysed by succinyl-CoA:acetate CoA-transferase: aarC (OTERR_01070).
